Nitrogen metabolism in Paecilomyces variotii No. 5

Class: Energy metabolism. Proteins placed by automatic annotation (unreviewed entries).

Member: glutamate synthase (NADH) (EC 1.4.1.14). Genes: PVAR5_5982 (V5FYX5)
  2 L-glutamate + NAD(+) = L-glutamine + 2-oxoglutarate + NADH + H(+) [RHEA:13753]
